A KEGG organism pathway
Organism: Oricola thermophila (Prokaryotes > Bacteria > Alphaproteobacteria > Oricola)
The steps and any description are KEGG's general ones. This genome's genes are matched to them by orthology.

## Reactions
* Phosphonoacetaldehyde => Acetaldehyde. Phosphonoacetaldehyde + H2O <=> Acetaldehyde + Orthophosphate (R00747, EC 3.11.1.1). Catalysed by phosphonoacetaldehyde hydrolase: HTY61_02565.
* Methylphosphonate => alpha-D-Ribose 1-methylphosphonate 5-triphosphate. ATP + Methylphosphonate <=> alpha-D-Ribose 1-methylphosphonate 5-triphosphate + Adenine (R10185, EC 2.7.8.37). Catalysed by alpha-D-ribose 1-methylphosphonate 5-triphosphate synthase subunit PhnL: phnL (HTY61_03125); alpha-D-ribose 1-methylphosphonate 5-triphosphate synthase subunit PhnI: HTY61_03110; alpha-D-ribose 1-methylphosphonate 5-triphosphate synthase subunit PhnH: phnH (HTY61_03105); alpha-D-ribose 1-methylphosphonate 5-triphosphate synthase subunit PhnG: phnG (HTY61_03100).
* alpha-D-Ribose 1-methylphosphonate 5-triphosphate => alpha-D-Ribose 1-methylphosphonate 5-phosphate. alpha-D-Ribose 1-methylphosphonate 5-triphosphate + H2O <=> alpha-D-Ribose 1-methylphosphonate 5-phosphate + Diphosphate (R10186, EC 3.6.1.63). Catalysed by alpha-D-ribose 1-methylphosphonate 5-triphosphate diphosphatase: HTY61_03155.
* alpha-D-Ribose 1-methylphosphonate 5-phosphate => Methane + alpha-D-Ribose 1,2-cyclic phosphate 5-phosphate. alpha-D-Ribose 1-methylphosphonate 5-phosphate + S-Adenosyl-L-methionine + Reduced acceptor <=> alpha-D-Ribose 1,2-cyclic phosphate 5-phosphate + Methane + L-Methionine + 5'-Deoxyadenosine + Acceptor (R10204, EC 4.7.1.1). Catalysed by alpha-D-ribose 1-methylphosphonate 5-phosphate C-P lyase: HTY61_03115.
* alpha-D-Ribose 1,2-cyclic phosphate 5-phosphate => D-Ribose 1,5-bisphosphate. alpha-D-Ribose 1,2-cyclic phosphate 5-phosphate + H2O <=> D-Ribose 1,5-bisphosphate (R10205, EC 3.1.4.55). Catalysed by phosphoribosyl 1,2-cyclic phosphate phosphodiesterase: HTY61_06685.

The pathway described above: Phosphonate and phosphinate metabolism - Oricola thermophila
KEGG pathway orm00440
Class: Metabolism > Metabolism of other amino acids

Natural products containing carbon-phosphorous bonds, so-called C-P compounds, are derivatives of phosphonate and phosphinate with substitution of alkyl group for hydrogen of phosphorus-hydrogen bonds. C-P compounds have been found in many organisms, but only protists and bacteria, mostly Actinobacteria, have biosynthetic capacity. A common reaction in the biosynthetic pathway is C-P bond forming reaction from phosphoenolpyruvate (PEP) to phosphonopyruvate (PnPy) catalyzed by PEP phosphomutase. 2-Aminoethylphosphonate (AEP) is the most abundant C-P compound in the natural world. AEP derivatives include phosphonoprotein, phosphonoglycan, and phosphonolipid. Other known C-P compounds are bioactive substances used in medicine (antibiotics) and agriculture (herbicide) such as fosfomycin, FR-33289, rhizocticin, and bialaphos.
